Organism: Capsicum annuum
Source: MapMan bin assignment (PLAZA 5.0)

Sensing and signalling (12):
CAN.G715.2 CAN.G466.7 CAN.G1061.18 CAN.G723.28 CAN.G473.119 CAN.G610.59 CAN.G1075.37 CAN.G867.4 CAN.G25.16 CAN.G444.1 CAN.G610.4 CAN.G455.3

MapMan bin: External stimuli response > gravity
Identifier: 26.3
Parent bin: External stimuli response
Child terms with annotated genes: External stimuli response > gravity > sensing and signalling (12)
